Coenzyme A biosynthesis in Fontibacillus panacisegetis

Class: Cofactor biosynthesis. Proteins placed by automatic annotation (unreviewed entries).

Sub-pathway: CoA from (R)-pantothenate
Step 1 of 5: pantothenate kinase (EC 2.7.1.33). Genes: coaX (SAMN04488542_12855, A0A1G7S571), coaX (FHR92_004028, A0A7W3XTE6)
  (R)-pantothenate + ATP = (R)-4'-phosphopantothenate + ADP + H(+) [RHEA:16373]
Step 3 of 5: phosphopantothenoylcysteine decarboxylase (EC 4.1.1.36); phosphopantothenate--cysteine ligase (CTP) (EC 6.3.2.5). Genes: coaBC (SAMN04488542_105155, A0A1G7I570), coaBC (FHR92_003472, A0A7W3SVJ8)
  N-[(R)-4-phosphopantothenoyl]-L-cysteine + H(+) = (R)-4'-phosphopantetheine + CO2 [RHEA:16793]
  (R)-4'-phosphopantothenate + L-cysteine + CTP = N-[(R)-4-phosphopantothenoyl]-L-cysteine + CMP + diphosphate + H(+) [RHEA:19397]
Step 4 of 5: pantetheine-phosphate adenylyltransferase (EC 2.7.7.3). Genes: coaD (SAMN04488542_101482, A0A1G7F6N6), coaD (FHR92_004996, A0A7W3SYG1)
  (R)-4'-phosphopantetheine + ATP + H(+) = 3'-dephospho-CoA + diphosphate [RHEA:19801]
Step 5 of 5: dephospho-CoA kinase (EC 2.7.1.24). Genes: coaE (SAMN04488542_11422, A0A1G7MPC4), coaE (FHR92_003875, A0A7W3SW90)
  3'-dephospho-CoA + ATP = ADP + CoA + H(+) [RHEA:18245]
